L-kynurenine degradation in Theropithecus gelada

Class: Amino-acid degradation. Proteins placed by automatic annotation (unreviewed entries).

Sub-pathway: L-alanine and anthranilate from L-kynurenine
Step 1 of 1: kynureninase (EC 3.7.1.3). Genes: KYNU (A0A8D2E9Y4)
  L-kynurenine + H2O = anthranilate + L-alanine + H(+) [RHEA:16813]
  3-hydroxy-L-kynurenine + H2O = 3-hydroxyanthranilate + L-alanine + H(+) [RHEA:25143]

Sub-pathway: kynurenate from L-kynurenine
Step 1 of 2: kynurenine--oxoglutarate transaminase (EC 2.6.1.7); cysteine-S-conjugate beta-lyase (EC 4.4.1.13); kynurenine--glyoxylate transaminase (EC 2.6.1.63). Genes: KYAT3 (A0A8D2FY02)
  L-kynurenine + 2-oxoglutarate = kynurenate + L-glutamate + H2O [RHEA:65560]
  an S-substituted L-cysteine + H2O = a thiol + pyruvate + NH4(+) [RHEA:18121]
  L-kynurenine + glyoxylate = kynurenate + glycine + H2O [RHEA:65896]
  3-hydroxy-L-kynurenine + glyoxylate = xanthurenate + glycine + H2O [RHEA:65900]
